GDP-L-fucose biosynthesis via de novo pathway in Bacteroides stercoris

Class: Nucleotide-sugar biosynthesis. Proteins placed by automatic annotation (unreviewed entries).

Sub-pathway: GDP-L-fucose from GDP-alpha-D-mannose
Step 2 of 2: GDP-L-fucose synthase (EC 1.1.1.271). Genes: fcl_2 (AA415_03029, A0A108T2F9), fcl_1 (AA415_00428, A0A108TBT2)
  GDP-beta-L-fucose + NADP(+) = GDP-4-dehydro-alpha-D-rhamnose + NADPH + H(+) [RHEA:18885]
